L-leucine biosynthesis in Methylovirgula ligni

Class: Amino-acid biosynthesis. Proteins placed by automatic annotation (unreviewed entries).

Sub-pathway: L-leucine from 3-methyl-2-oxobutanoate
Step 1 of 4: 2-isopropylmalate synthase (EC 2.3.3.13). Genes: leuA (DES32_3255, A0A3D9YLB2)
  3-methyl-2-oxobutanoate + acetyl-CoA + H2O = (2S)-2-isopropylmalate + CoA + H(+) [RHEA:21524]
Step 2 of 4: 3-isopropylmalate dehydratase (EC 4.2.1.33). Genes: leuC (DES32_2841, A0A3D9YRN9), leuD (DES32_0737, A0A3D9Z408), leuD (DES32_0371, A0A3D9ZCF8)
  (2R,3S)-3-isopropylmalate = (2S)-2-isopropylmalate [RHEA:32287]
Step 3 of 4: 3-isopropylmalate dehydrogenase (EC 1.1.1.85). Genes: leuB (DES32_2871, A0A3D9YQ92)
  (2R,3S)-3-isopropylmalate + NAD(+) = 4-methyl-2-oxopentanoate + CO2 + NADH [RHEA:32271]
Step 4 of 4: branched-chain-amino-acid transaminase (EC 2.6.1.42). Genes: ilvE (DES32_0504, A0A3D9Z383)
  L-leucine + 2-oxoglutarate = 4-methyl-2-oxopentanoate + L-glutamate [RHEA:18321]
  L-valine + 2-oxoglutarate = 3-methyl-2-oxobutanoate + L-glutamate [RHEA:24813]
  L-isoleucine + 2-oxoglutarate = (S)-3-methyl-2-oxopentanoate + L-glutamate [RHEA:24801]
